A KEGG organism pathway
Organism: Aliarcobacter trophiarum (Prokaryotes > Bacteria > Campylobacterota > Aliarcobacter)
Projected from a reference pathway through KEGG orthologs, so not all of it need apply to this organism.

Reaction sequence 1
1. UMP <=> UDP. ATP + UMP <=> ADP + UDP (R00158, EC 2.7.4.22). Catalysed by uridylate kinase: pyrH (ATR_0473).
2. UDP <=> UTP. ATP + UDP <=> ADP + UTP (R00156, EC 2.7.4.6). Catalysed by nucleoside-diphosphate kinase: ndk (ATR_0342).
3. UTP => CTP. ATP + UTP + Ammonia <=> ADP + Orthophosphate + CTP (R00571, EC 6.3.4.2). Catalysed by CTP synthase: pyrG (ATR_0109). Alternatively: ATP + UTP + L-Glutamine + H2O <=> ADP + Orthophosphate + CTP + L-Glutamate (R00573, EC 6.3.4.2). Catalysed by CTP synthase: pyrG.
4. CTP <=> CDP. ATP + CDP <=> ADP + CTP (R00570, EC 2.7.4.6). Catalysed by nucleoside-diphosphate kinase: ndk.

Reaction sequence 2
1. ADP => dADP. dADP + Thioredoxin disulfide + H2O <=> Thioredoxin + ADP (R02017, EC 1.17.4.1). Catalysed by ribonucleoside-diphosphate reductase alpha chain: nrdA (ATR_0058); ribonucleoside-diphosphate reductase beta chain: nrdB (ATR_0057).
2. dADP => dATP. ATP + dADP <=> ADP + dATP (R01137, EC 2.7.4.6). Catalysed by nucleoside-diphosphate kinase: ndk.
3. New starting compound: GDP => dGDP. dGDP + Thioredoxin disulfide + H2O <=> GDP + Thioredoxin (R02019, EC 1.17.4.1). Catalysed by ribonucleoside-diphosphate reductase alpha chain: nrdA; ribonucleoside-diphosphate reductase beta chain: nrdB.
4. dGDP => dGTP. ATP + dGDP <=> ADP + dGTP (R01857, EC 2.7.4.6). Catalysed by nucleoside-diphosphate kinase: ndk.
5. New starting compound: CDP => dCDP. dCDP + Thioredoxin disulfide + H2O <=> Thioredoxin + CDP (R02024, EC 1.17.4.1). Catalysed by ribonucleoside-diphosphate reductase alpha chain: nrdA; ribonucleoside-diphosphate reductase beta chain: nrdB.
6. dCDP <=> dCTP. ATP + dCDP <=> ADP + dCTP (R02326, EC 2.7.4.6). Catalysed by nucleoside-diphosphate kinase: ndk.
7. New starting compound: UDP => dUDP. dUDP + Thioredoxin disulfide + H2O <=> Thioredoxin + UDP (R02018, EC 1.17.4.1). Catalysed by ribonucleoside-diphosphate reductase alpha chain: nrdA; ribonucleoside-diphosphate reductase beta chain: nrdB.
8. dUDP <=> dUTP. ATP + dUDP <=> ADP + dUTP (R02331, EC 2.7.4.6). Catalysed by nucleoside-diphosphate kinase: ndk.

Reaction sequence 3
1. L-Glutamine => Carbamoyl phosphate. 2 ATP + L-Glutamine + HCO3- + H2O <=> 2 ADP + Orthophosphate + L-Glutamate + Carbamoyl phosphate (R00575, EC 6.3.5.5). Catalysed by carbamoyl-phosphate synthase large subunit: carB (ATR_0816); carbamoyl-phosphate synthase small subunit: carA (ATR_0125).
2. Carbamoyl phosphate => N-Carbamoyl-L-aspartate. Carbamoyl phosphate + L-Aspartate <=> Orthophosphate + N-Carbamoyl-L-aspartate (R01397, EC 2.1.3.2). Catalysed by aspartate carbamoyltransferase catalytic subunit: pyrB (ATR_0134).
3. N-Carbamoyl-L-aspartate <=> (S)-Dihydroorotate. (S)-Dihydroorotate + H2O <=> N-Carbamoyl-L-aspartate (R01993, EC 3.5.2.3). Catalysed by dihydroorotase: pyrC (ATR_0203).
4. (S)-Dihydroorotate <=> Orotate. (S)-Dihydroorotate + Quinone <=> Orotate + Hydroquinone (R01868, EC 1.3.5.2). Catalysed by dihydroorotate dehydrogenase: pyrD (ATR_1091).
5. Orotate + 5-Phospho-alpha-D-ribose 1-diphosphate <=> Orotidine 5'-phosphate. Orotidine 5'-phosphate + Diphosphate <=> Orotate + 5-Phospho-alpha-D-ribose 1-diphosphate (R01870, EC 2.4.2.10). Catalysed by orotate phosphoribosyltransferase: pyrE (ATR_1905).
6. Orotidine 5'-phosphate => UMP. Orotidine 5'-phosphate <=> UMP + CO2 (R00965, EC 4.1.1.23). Catalysed by orotidine-5'-phosphate decarboxylase: pyrF (ATR_1453).

Reaction sequence 4 (genes listed for only part of it)
1. UDP => dUDP. Reaction R02018 (nrdA, nrdB), as in step 7 of reaction sequence 2.
2. dUDP <=> dUTP. Reaction R02331 (ndk), as in step 8 of reaction sequence 2.
3. dUTP => dUMP. Reaction R02100. No gene is listed for this step.
4. dUMP => dTMP. 5,10-Methylenetetrahydrofolate + dUMP + NADPH + H+ <=> Tetrahydrofolate + dTMP + NADP+ (R06613, EC 2.1.1.148). Catalysed by thymidylate synthase (FAD): thy (ATR_1971).
5. dTMP => dTDP. ATP + dTMP <=> ADP + dTDP (R02094, EC 2.7.4.9). Catalysed by dTMP kinase: tmk (ATR_1338).
6. dTDP <=> dTTP. ATP + dTDP <=> ADP + dTTP (R02093, EC 2.7.4.6). Catalysed by nucleoside-diphosphate kinase: ndk.

Further reactions
- UMP => Uridine. UMP + H2O <=> Uridine + Orthophosphate (R00963, EC 3.1.3.5). Catalysed by 5'/3'-nucleotidase: umpG (ATR_0103).
- Uridine <=> Uracil. Uridine + Orthophosphate <=> Uracil + alpha-D-Ribose 1-phosphate (R01876, EC 2.4.2.2). Catalysed by purine/pyrimidine-nucleoside phosphorylase: ATR_1306, ATR_1345.
- dUMP => dUDP. ATP + dUMP <=> ADP + dUDP (R02098, EC 2.7.4.9). Catalysed by dTMP kinase: tmk.
- dUMP => Deoxyuridine. dUMP + H2O <=> Deoxyuridine + Orthophosphate (R02102, EC 3.1.3.5). Catalysed by 5'/3'-nucleotidase: umpG.
- dTMP => Thymidine. dTMP + H2O <=> Thymidine + Orthophosphate (R01569, EC 3.1.3.5). Catalysed by 5'/3'-nucleotidase: umpG.
- Thymidine <=> Thymine + 2-Deoxy-D-ribose 1-phosphate. Thymidine + Orthophosphate <=> Thymine + 2-Deoxy-D-ribose 1-phosphate (R01570, EC 2.4.2.2). Catalysed by purine/pyrimidine-nucleoside phosphorylase: ATR_1306, ATR_1345.
- dTTP => dTMP. dTTP + H2O <=> dTMP + Diphosphate (R11323, EC 3.6.1.-). Catalysed by nucleoside triphosphate pyrophosphatase: maf (ATR_0269).
- UTP => UMP. UTP + H2O <=> UMP + Diphosphate (R00662, EC 3.6.1.-). Catalysed by nucleoside triphosphate pyrophosphatase: maf.
- UTP => dUTP. UTP + Formate <=> dUTP + CO2 + H2O (R11635, EC 1.1.98.6). Catalysed by ribonucleoside-triphosphate reductase (formate): nrdD2 (ATR_1021).
- CTP => CMP. CTP + H2O <=> CMP + Diphosphate (R00515, EC 3.6.1.-). Catalysed by nucleoside triphosphate pyrophosphatase: maf.
- Cytosine <=> Cytidine. Cytidine + Orthophosphate <=> Cytosine + alpha-D-Ribose 1-phosphate (R02296, EC 2.4.2.2). Catalysed by purine/pyrimidine-nucleoside phosphorylase: ATR_1306, ATR_1345.
- CMP => Cytidine. CMP + H2O <=> Cytidine + Orthophosphate (R00511, EC 3.1.3.5). Catalysed by 5'/3'-nucleotidase: umpG.
- dCMP => dUMP. dCMP + H2O <=> dUMP + Ammonia (R01663, EC 3.5.4.12). Catalysed by dCMP deaminase: ATR_0050.
- dCMP => Deoxycytidine. dCMP + H2O <=> Deoxycytidine + Orthophosphate (R01664, EC 3.1.3.5). Catalysed by 5'/3'-nucleotidase: umpG.
- 2'-Deoxy-5-hydroxymethylcytidine-5'-diphosphate => 2'-Deoxy-5-hydroxymethylcytidine-5'-triphosphate. 2'-Deoxy-5-hydroxymethylcytidine-5'-diphosphate + ATP <=> 2'-Deoxy-5-hydroxymethylcytidine-5'-triphosphate + ADP (R00139, EC 2.7.4.6). Catalysed by nucleoside-diphosphate kinase: ndk.
- CTP => dCTP. CTP + Formate <=> dCTP + CO2 + H2O (R11636, EC 1.1.98.6). Catalysed by ribonucleoside-triphosphate reductase (formate): nrdD2.
- 2',3'-Cyclic UMP => 3'-UMP. 2',3'-Cyclic UMP + H2O <=> 3'-UMP (R03538, EC 3.1.4.16). Catalysed by 2',3'-cyclic-nucleotide 2'-phosphodiesterase: ATR_1407.
- 3'-UMP => Uridine. 3'-UMP + H2O <=> Uridine + Orthophosphate (R01877, EC 3.1.3.6). Catalysed by 5'/3'-nucleotidase: umpG.
- 2',3'-Cyclic CMP => 3'-CMP. 2',3'-Cyclic CMP + H2O <=> 3'-CMP (R03929, EC 3.1.4.16). Catalysed by 2',3'-cyclic-nucleotide 2'-phosphodiesterase: ATR_1407.
- 3'-CMP => Cytidine. 3'-CMP + H2O <=> Cytidine + Orthophosphate (R02370, EC 3.1.3.6). Catalysed by 5'/3'-nucleotidase: umpG.

The pathway described above: Pyrimidine metabolism - Aliarcobacter trophiarum
KEGG pathway atp00240
Class: Metabolism > Nucleotide metabolism

Modules complete in this genome
- Pyrimidine ribonucleotide biosynthesis, UMP => UDP/UTP,CDP/CTP (M00052)
- Deoxyribonucleotide biosynthesis, ADP/GDP/CDP/UDP => dATP/dGTP/dCTP/dUTP (M00053)
